Organism: Geospiza fortis. Proteins placed by automatic annotation (unreviewed entries).

Sub-pathway: dimethylallyl diphosphate from isopentenyl diphosphate
Step 1 of 1: isopentenyl-diphosphate Delta-isomerase (EC 5.3.3.2). Genes: IDI1 (A0A6I9HQX5)
  isopentenyl diphosphate = dimethylallyl diphosphate [RHEA:23284]

Pathway: dimethylallyl diphosphate biosynthesis (isoprenoid biosynthesis) in Geospiza fortis.
